Arginine biosynthesis - Caproicibacter fermentans
KEGG pathway cfem00220
Organism: Caproicibacter fermentans (Prokaryotes > Bacteria > Clostridia > Caproicibacter)
Genes are placed on KEGG's reference pathway by orthology. The organism may not use every step.
Class: Metabolism > Amino acid metabolism

[Ornithine biosynthesis, glutamate => ornithine (module M00028, complete in this genome)]
1) L-Glutamate => N-Acetyl-L-glutamate. Acetyl-CoA + L-Glutamate <=> CoA + N-Acetyl-L-glutamate (R00259, EC 2.3.1.1). Catalysed by glutamate N-acetyltransferase / amino-acid N-acetyltransferase: argJ (HCR03_11025).
2) N-Acetyl-L-glutamate => N-Acetyl-L-glutamate 5-phosphate. ATP + N-Acetyl-L-glutamate <=> ADP + N-Acetyl-L-glutamate 5-phosphate (R02649, EC 2.7.2.8). Catalysed by acetylglutamate kinase: argB (HCR03_11020).
3) N-Acetyl-L-glutamate 5-phosphate => N-Acetyl-L-glutamate 5-semialdehyde. N-Acetyl-L-glutamate 5-semialdehyde + Orthophosphate + NADP+ <=> N-Acetyl-L-glutamate 5-phosphate + NADPH + H+ (R03443, EC 1.2.1.38). Catalysed by N-acetyl-gamma-glutamyl-phosphate reductase: HCR03_11035.
4) N-Acetyl-L-glutamate 5-semialdehyde => N-Acetylornithine. N-Acetylornithine + 2-Oxoglutarate <=> N-Acetyl-L-glutamate 5-semialdehyde + L-Glutamate (R02283, EC 2.6.1.11). Catalysed by acetylornithine/N-succinyldiaminopimelate aminotransferase: HCR03_11015.
5) N-Acetylornithine <=> L-Ornithine. N-Acetylornithine + L-Glutamate <=> L-Ornithine + N-Acetyl-L-glutamate (R02282, EC 2.3.1.35). Catalysed by glutamate N-acetyltransferase / amino-acid N-acetyltransferase: argJ.

[Ornithine-ammonia cycle (module M00978, partly present)]
1) Ammonia => L-Glutamine. ATP + L-Glutamate + Ammonia <=> ADP + Orthophosphate + L-Glutamine (R00253, EC 6.3.1.2). Catalysed by glutamine synthetase: glnA (HCR03_02390), HCR03_15470, glnA (HCR03_15540).
2) L-Glutamine => Carbamoyl phosphate. 2 ATP + L-Glutamine + HCO3- + H2O <=> 2 ADP + Orthophosphate + L-Glutamate + Carbamoyl phosphate (R00575, EC 6.3.5.5). Catalysed by carbamoyl-phosphate synthase large subunit: carB (HCR03_02415); carbamoyl-phosphate synthase small subunit: HCR03_02410.
3) Carbamoyl phosphate => L-Citrulline. Carbamoyl phosphate + L-Ornithine <=> Orthophosphate + L-Citrulline (R01398, EC 2.1.3.3). Catalysed by ornithine carbamoyltransferase: argF (HCR03_11010), argF (HCR03_18920).
4) L-Citrulline => N-(L-Arginino)succinate. Reaction R01954. No gene is listed for this step.
5) N-(L-Arginino)succinate => L-Arginine. N-(L-Arginino)succinate <=> Fumarate + L-Arginine (R01086, EC 4.3.2.1). Catalysed by argininosuccinate lyase: argH (HCR03_11040).
6) L-Arginine => CO2 + Ammonia. Reaction R13308. No gene is listed for this step.

[Further reactions]
* Ammonia <=> Carbamoyl phosphate. ATP + Ammonia + HCO3- <=> ADP + Carbamoyl phosphate + H2O (R00150, EC 2.7.2.2). Catalysed by carbamate kinase: arcC (HCR03_18925).
* L-Glutamate <=> Ammonia. L-Glutamate + NADP+ + H2O <=> 2-Oxoglutarate + Ammonia + NADPH + H+ (R00248, EC 1.4.1.4). Catalysed by glutamate dehydrogenase (NADP+): gdhA (HCR03_16860).
* L-Glutamine => Ammonia. L-Glutamine + H2O <=> L-Glutamate + Ammonia (R00256, EC 6.3.5.5). Catalysed by carbamoyl-phosphate synthase large subunit: carB; carbamoyl-phosphate synthase small subunit: HCR03_02410.
* Urea => Ammonia + HCO3-. Urea + 2 H2O <=> HCO3- + 2 Ammonia (R13420, EC 3.5.1.5). Catalysed by urease subunit beta: HCR03_09920; urease subunit gamma: ureA (HCR03_09925).

[Modules complete in this genome]
* Ornithine biosynthesis, glutamate => ornithine (M00028)
